major CHO metabolism > degradation > acetate metabolism > phosphate acetyltransferase
Physcomitrium patens, MapMan bin assignment (MapMan 3, cosmoss V1.6)

Identifier: 2.2.10.2
Parent bin: major CHO metabolism > degradation > acetate metabolism

Genes assigned to this bin (3):
- Pp1s168_71V6.1
- Pp1s309_62V6.1
- Pp1s7_199V6.1
